Alanine and Aspartate Metabolism in Virgibacillus dakarensis Marseille P3469
Subsystem of EMBL GEMs Virgibacillus dakarensis Marseille P3469, a genome-scale metabolic model of Virgibacillus dakarensis Marseille P3469. It holds 7 reactions and 10 genes.
The model file names no subsystems; reactions are grouped by the subsystem or pathway that their identifiers have in BiGG, VMH, KEGG or MetaCyc, so a group may be only a fragment of its pathway.

1. Alanine racemase, EC 5.1.1.1
   L-Alanine <-> D-Alanine  (cytosol)
   Genes: WP_088051040.1 or WP_088052826.1

2. D-Amino acid dehydrogenase, EC 1.4.99.1
   D-Alanine + FAD + H2O -> FADH2 + Ammonium + Pyruvate  (cytosol)
   Genes: WP_088052615.1

3. L-alanine transaminase, EC 2.6.1.2
   2-Oxoglutarate + L-Alanine <-> L-Glutamate + Pyruvate  (cytosol)
   Genes: WP_088053366.1

4. Aspartate transaminase, EC 2.6.1.1
   2-Oxoglutarate + L-Aspartate <-> L-Glutamate + Oxaloacetate  (cytosol)
   Genes: WP_088050432.1 or WP_088052682.1

5. E L-alanine-alpha-keto acid aminotransferase, EC 2.6.1.12
   L-Alanine + Oxaloacetate <-> L-Aspartate + Pyruvate  (cytosol)
   Genes: WP_088051105.1

6. Asparagine synthase (glutamine-hydrolysing), EC 6.3.5.4
   L-Aspartate + ATP + L-Glutamine + H2O -> AMP + L-Asparagine + L-Glutamate + H+ + Diphosphate  (cytosol)
   Genes: WP_088049774.1 or WP_088053153.1

7. L-asparaginase, EC 3.5.1.38
   L-Asparagine + H2O -> L-Aspartate + Ammonium  (cytosol)
   Genes: WP_088050483.1